Peptidoglycan biosynthesis in Idiomarina tyrosinivorans

Class: Cell wall biogenesis. Proteins placed by automatic annotation (unreviewed entries).

Member: D-alanine--D-alanine ligase (EC 6.3.2.4). Genes: ddl (CWI84_07190, A0A432ZQG3)
  2 D-alanine + ATP = D-alanyl-D-alanine + ADP + phosphate + H(+) [RHEA:11224]
Member: UDP-N-acetylmuramate dehydrogenase (EC 1.3.1.98). Genes: murB (CWI84_10985, A0A432ZJK3)
  UDP-N-acetyl-alpha-D-muramate + NADP(+) = UDP-N-acetyl-3-O-(1-carboxyvinyl)-alpha-D-glucosamine + NADPH + H(+) [RHEA:12248]
Member: glutamate racemase (EC 5.1.1.3). Genes: murI (CWI84_04400, A0A432ZSE3)
  L-glutamate = D-glutamate [RHEA:12813]
Member: UDP-N-acetylmuramoyl-L-alanine--D-glutamate ligase (EC 6.3.2.9). Genes: murD (CWI84_07210, A0A432ZQG2)
  UDP-N-acetyl-alpha-D-muramoyl-L-alanine + D-glutamate + ATP = UDP-N-acetyl-alpha-D-muramoyl-L-alanyl-D-glutamate + ADP + phosphate + H(+) [RHEA:16429]
Member: UDP-N-acetylglucosamine 1-carboxyvinyltransferase (EC 2.5.1.7). Genes: murA (CWI84_07340, A0A432ZQJ9)
  phosphoenolpyruvate + UDP-N-acetyl-alpha-D-glucosamine = UDP-N-acetyl-3-O-(1-carboxyvinyl)-alpha-D-glucosamine + phosphate [RHEA:18681]
Member: UDP-N-acetylmuramate--L-alanine ligase (EC 6.3.2.8). Genes: murC (CWI84_07195, A0A432ZQ93)
  UDP-N-acetyl-alpha-D-muramate + L-alanine + ATP = UDP-N-acetyl-alpha-D-muramoyl-L-alanine + ADP + phosphate + H(+) [RHEA:23372]
Member: UDP-N-acetylmuramoyl-L-alanyl-D-glutamate--2,6-diaminopimelate ligase (EC 6.3.2.13). Genes: murE (CWI84_07225, A0A432ZQ64)
  UDP-N-acetyl-alpha-D-muramoyl-L-alanyl-D-glutamate + meso-2,6-diaminopimelate + ATP = UDP-N-acetyl-alpha-D-muramoyl-L-alanyl-gamma-D-glutamyl-meso-2,6-diaminopimelate + ADP + phosphate + H(+) [RHEA:23676]
Member: peptidoglycan glycosyltransferase (EC 2.4.99.28). Genes: CWI84_08120 (A0A432ZQD3), ftsW (CWI84_07205, A0A432ZQG6), mrdB (CWI84_05150, A0A432ZRC9), mrcB (CWI84_03560, A0A432ZS65)
  [GlcNAc-(1->4)-Mur2Ac(oyl-L-Ala-gamma-D-Glu-L-Lys-D-Ala-D-Ala)](n)-di-trans,octa-cis-undecaprenyl diphosphate + beta-D-GlcNAc-(1->4)-Mur2Ac(oyl-L-Ala-gamma-D-Glu-L-Lys-D-Ala-D-Ala)-di-trans,octa-cis-undecaprenyl diphosphate = [GlcNAc-(1->4)-Mur2Ac(oyl-L-Ala-gamma-D-Glu-L-Lys-D-Ala-D-Ala)](n+1)-di-trans,octa-cis-undecaprenyl diphosphate + di-trans,octa-cis-undecaprenyl diphosphate + H(+) [RHEA:23708]
Member: UDP-N-acetylmuramoyl-tripeptide--D-alanyl-D-alanine ligase (EC 6.3.2.10). Genes: murF (CWI84_07220, A0A432ZQA8)
  D-alanyl-D-alanine + UDP-N-acetyl-alpha-D-muramoyl-L-alanyl-gamma-D-glutamyl-meso-2,6-diaminopimelate + ATP = UDP-N-acetyl-alpha-D-muramoyl-L-alanyl-gamma-D-glutamyl-meso-2,6-diaminopimeloyl-D-alanyl-D-alanine + ADP + phosphate + H(+) [RHEA:28374]
Member: phospho-N-acetylmuramoyl-pentapeptide-transferase (EC 2.7.8.13). Genes: mraY (CWI84_07215, A0A432ZQC7)
  UDP-N-acetyl-alpha-D-muramoyl-L-alanyl-gamma-D-glutamyl-meso-2,6-diaminopimeloyl-D-alanyl-D-alanine + di-trans,octa-cis-undecaprenyl phosphate = di-trans,octa-cis-undecaprenyl diphospho-N-acetyl-alpha-D-muramoyl-L-alanyl-D-glutamyl-meso-2,6-diaminopimeloyl-D-alanyl-D-alanine + UMP [RHEA:28386]
Member: undecaprenyldiphospho-muramoylpentapeptide beta-N-acetylglucosaminyltransferase (EC 2.4.1.227). Genes: murG (CWI84_07200, A0A432ZQA5)
  di-trans,octa-cis-undecaprenyl diphospho-N-acetyl-alpha-D-muramoyl-L-alanyl-D-glutamyl-meso-2,6-diaminopimeloyl-D-alanyl-D-alanine + UDP-N-acetyl-alpha-D-glucosamine = di-trans,octa-cis-undecaprenyl diphospho-[N-acetyl-alpha-D-glucosaminyl-(1->4)]-N-acetyl-alpha-D-muramoyl-L-alanyl-D-glutamyl-meso-2,6-diaminopimeloyl-D-alanyl-D-alanine + UDP + H(+) [RHEA:31227]
Other members. Genes: mviN (CWI84_09325, A0A432ZPI8), ftsI (CWI84_07230, A0A432ZQI0), mrdA (CWI84_05155, A0A432ZRB3), CWI84_05135 (A0A432ZRX3)
